# Protein modification > phosphorylation > protein aspartate phosphatase superfamily

Organism: Digitaria exilis
Source: MapMan bin assignment (PLAZA 5.0)

Protein modification > phosphorylation > protein aspartate phosphatase superfamily > FCP phosphatase families (33):
Dexi1A01G0021540, Dexi1A01G0027170, Dexi1A01G0030110, Dexi1A01G0030150, Dexi1B01G0020080, Dexi1B01G0028300, Dexi1B01G0028990, Dexi2A01G0000830, Dexi2B01G0000790, Dexi3A01G0007760, Dexi3A01G0019160, Dexi3A01G0021460, Dexi3B01G0007740, Dexi3B01G0019610, Dexi3B01G0022050, Dexi5A01G0014400, Dexi5A01G0022500, Dexi5A01G0031600, Dexi5A01G0033020, Dexi5A01G0034010, Dexi5B01G0014570, Dexi5B01G0021180, Dexi5B01G0022740, Dexi5B01G0027960, Dexi5B01G0033170,
Dexi5B01G0034140, Dexi7A01G0013410, Dexi7B01G0014200, Dexi8A01G0010940, Dexi8B01G0009730, Dexi9A01G0008410, Dexi9B01G0007980, DexiUA01G0006230

Protein modification > phosphorylation > protein aspartate phosphatase superfamily > phosphatase (EYA) (2):
Dexi4A01G0000620, Dexi4B01G0000710

Identifier: 18.4.26
Parent bin: Protein modification > phosphorylation
Child terms with annotated genes: Protein modification > phosphorylation > protein aspartate phosphatase superfamily > FCP phosphatase families (33); Protein modification > phosphorylation > protein aspartate phosphatase superfamily > phosphatase (EYA) (2)
